Membrane Lipid Metabolism in Streptomyces atratus OK008
Subsystem of EMBL GEMs Streptomyces atratus OK008, a genome-scale metabolic model of Streptomyces atratus OK008. It holds 51 reactions and 28 genes.
The model file names no subsystems; reactions are grouped by the subsystem or pathway that their identifiers have in BiGG, VMH, KEGG or MetaCyc, so a group may be only a fragment of its pathway.

- Butanoyl-CoA + Flavin adenine dinucleotide oxidized <=> Crotonoyl-CoA + Flavin adenine dinucleotide reduced in the cytosol. Acyl-CoA dehydrogenase (butanoyl-CoA) (EC 1.3.99.3), encoded by WP_037693417.1 or WP_037697794.1 or WP_037700339.1 or WP_037701902.1 or WP_078840410.1.
- (S)-3-Hydroxybutanoyl-CoA <=> Crotonoyl-CoA + H2O in the cytosol. 3-hydroxyacyl-CoA dehydratase (3-hydroxybutanoyl-CoA) (EC 4.2.1.55), encoded by WP_037688452.1 or WP_037688854.1 or WP_037690117.1 or WP_037696386.1 or WP_037698818.1 or WP_037700822.1.
- Flavin adenine dinucleotide oxidized + Hexanoyl-CoA (n-C6:0CoA) <=> Flavin adenine dinucleotide reduced + Trans-Hex-2-enoyl-CoA in the cytosol. Acyl-CoA dehydrogenase (hexanoyl-CoA) (EC 1.3.99.3), encoded by WP_037693417.1 or WP_037697794.1 or WP_037700339.1 or WP_037701902.1 or WP_078840410.1.
- (S)-3-Hydroxyhexanoyl-CoA <=> H2O + Trans-Hex-2-enoyl-CoA in the cytosol. 3-hydroxyacyl-CoA dehydratase (3-hydroxyhexanoyl-CoA) (EC 4.2.1.74), encoded by WP_037688452.1 or WP_037688854.1 or WP_037690117.1 or WP_037696386.1 or WP_037698818.1 or WP_037700822.1.
- Flavin adenine dinucleotide oxidized + Octanoyl-CoA (n-C8:0CoA) <=> Flavin adenine dinucleotide reduced + Trans-Oct-2-enoyl-CoA in the cytosol. Acyl-CoA dehydrogenase (octanoyl-CoA) (EC 1.3.99.3), encoded by WP_037693417.1 or WP_037697794.1 or WP_037700339.1 or WP_037701902.1 or WP_078840410.1.
- (S)-3-Hydroxyoctanoyl-CoA <=> H2O + Trans-Oct-2-enoyl-CoA in the cytosol. 3-hydroxyacyl-CoA dehydratase (3-hydroxyoctanoyl-CoA) (EC 4.2.1.74), encoded by WP_037688452.1 or WP_037688854.1 or WP_037690117.1 or WP_037696386.1 or WP_037698818.1 or WP_037700822.1.
- Dodecanoyl-CoA (n-C12:0CoA) + Flavin adenine dinucleotide oxidized => Trans-Dodec-2-enoyl-CoA + Flavin adenine dinucleotide reduced in the cytosol. Acyl-CoA dehydrogenase (dodecanoyl-CoA) (EC 1.3.99.3), encoded by WP_037693417.1 or WP_037697794.1 or WP_037700339.1 or WP_037701902.1 or WP_078840410.1.
- (S)-3-Hydroxydodecanoyl-CoA <=> Trans-Dodec-2-enoyl-CoA + H2O in the cytosol. 3-hydroxyacyl-CoA dehydratase (3-hydroxydodecanoyl-CoA) (EC 4.2.1.74), encoded by WP_037688854.1 or WP_037690117.1 or WP_037696386.1 or WP_037698818.1 or WP_037700822.1.
- Flavin adenine dinucleotide oxidized + Tetradecanoyl-CoA (n-C14:0CoA) <=> Flavin adenine dinucleotide reduced + Trans-Tetradec-2-enoyl-CoA in the cytosol. Acyl-CoA dehydrogenase (tetradecanoyl-CoA) (EC 1.3.99.3), encoded by WP_037693417.1 or WP_037697794.1 or WP_037700339.1 or WP_037701902.1 or WP_078840410.1.
- Tetradecenoyl-CoA (n-C14:1CoA) <=> Trans-Tetradec-2-enoyl-CoA in the cytosol. 3-cis-2-trans-enoyl-CoA isomerase (EC 5.3.3.8), encoded by WP_037688854.1 or WP_037690117.1 or WP_037696386.1 or WP_037698818.1.
- (S)-3-Hydroxytetradecanoyl-CoA <=> H2O + Trans-Tetradec-2-enoyl-CoA in the cytosol. 3-hydroxyacyl-CoA dehydratase (3-hydroxytetradecanoyl-CoA) (EC 4.2.1.74), encoded by WP_037688452.1 or WP_037688854.1 or WP_037690117.1 or WP_037696386.1 or WP_037698818.1 or WP_037700822.1.
- Flavin adenine dinucleotide oxidized + Stearoyl-CoA (n-C18:0CoA) <=> Flavin adenine dinucleotide reduced + Trans-Octadec-2-enoyl-CoA in the cytosol. Acyl-CoA dehydrogenase (octadecanoyl-CoA), encoded by WP_037693417.1 or WP_037697794.1 or WP_037700339.1 or WP_037701902.1 or WP_078840410.1.
- Octadecenoyl-CoA (n-C18:1CoA) <=> Trans-Octadec-2-enoyl-CoA in the cytosol. 3-cis-2-trans-enoyl-CoA isomerase (EC 5.3.3.8), encoded by WP_037688854.1 or WP_037690117.1 or WP_037696386.1 or WP_037698818.1.
- (S)-3-Hydroxyoctadecanoyl-CoA <=> H2O + Trans-Octadec-2-enoyl-CoA in the cytosol. 3-hydroxyacyl-CoA dehydratase (3-hydroxyoctadecanoyl-CoA) (EC 4.2.1.134), encoded by WP_037688854.1 or WP_037690117.1 or WP_037696386.1 or WP_037698818.1 or WP_037700822.1.
- Hexadecenoyl-CoA (n-C16:1CoA) <=> Trans-Hexadec-2-enoyl-CoA in the cytosol. 3-cis-2-trans-enoyl-CoA isomerase (EC 5.3.3.8), encoded by WP_037688854.1 or WP_037690117.1 or WP_037696386.1 or WP_037698818.1.
- Flavin adenine dinucleotide oxidized + Palmitoyl-CoA (n-C16:0CoA) <=> Flavin adenine dinucleotide reduced + Trans-Hexadec-2-enoyl-CoA in the cytosol. Acyl-CoA dehydrogenase (hexadecanoyl-CoA) (EC 1.3.99.3), encoded by WP_037693417.1 or WP_037697794.1 or WP_037700339.1 or WP_037701902.1 or WP_078840410.1.
- (S)-3-Hydroxyhexadecanoyl-CoA <=> H2O + Trans-Hexadec-2-enoyl-CoA in the cytosol. 3-hydroxyacyl-CoA dehydratase (3-hydroxyhexadecanoyl-CoA) (EC 4.2.1.74), encoded by WP_037688452.1 or WP_037688854.1 or WP_037690117.1 or WP_037696386.1 or WP_037698818.1 or WP_037700822.1.
- 2 Acetyl-CoA <=> Acetoacetyl-CoA + Coenzyme A in the cytosol. Acetyl-CoA C-acetyltransferase (EC 2.3.1.9), encoded by WP_037691917.1 or WP_037693809.1 or WP_037699639.1 or WP_037700820.1 or WP_037701045.1 or WP_078839870.1.
- Acetoacetyl-CoA + H+ + Nicotinamide adenine dinucleotide - reduced <=> (S)-3-Hydroxybutanoyl-CoA + Nicotinamide adenine dinucleotide in the cytosol. 3-hydroxyacyl-CoA dehydrogenase (acetoacetyl-CoA) (EC 1.1.1.35), encoded by WP_037689310.1 or WP_037691209.1 or WP_037700822.1.
- (S)-3-Hydroxybutanoyl-CoA + Nicotinamide adenine dinucleotide => Acetoacetyl-CoA + H+ + Nicotinamide adenine dinucleotide - reduced in the cytosol. 3-hydroxyacyl-CoA dehydrogenase (acetoacetyl-CoA) (EC 1.1.1.35), encoded by WP_037700822.1.
- Acetoacetyl-CoA + Coenzyme A => 2 Acetyl-CoA in the cytosol. 3-ketoacyl-CoA thiolase (EC 2.3.1.9), encoded by WP_037697861.1 or WP_037700820.1.
- Acetyl-CoA + Butanoyl-CoA <=> 3-Oxohexanoyl-CoA + Coenzyme A in the cytosol. Acetyl-CoA C-acyltransferase (butanoyl-CoA) (r) (EC 2.3.1.9), encoded by WP_037691917.1 or WP_037697861.1 or WP_037699639.1 or WP_037700820.1.
- 3-Oxohexanoyl-CoA + H+ + Nicotinamide adenine dinucleotide - reduced <=> (S)-3-Hydroxyhexanoyl-CoA + Nicotinamide adenine dinucleotide in the cytosol. 3-hydroxyacyl-CoA dehydrogenase (3-oxohexanoyl-CoA) (EC 1.1.1.35), encoded by WP_037689310.1 or WP_037691209.1 or WP_037700822.1.
- (S)-3-Hydroxyhexanoyl-CoA + Nicotinamide adenine dinucleotide => 3-Oxohexanoyl-CoA + H+ + Nicotinamide adenine dinucleotide - reduced in the cytosol. 3-hydroxyacyl-CoA dehydrogenase (3-oxohexanoyl-CoA) (EC 1.1.1.35), encoded by WP_037700822.1.
- Acetyl-CoA + Hexanoyl-CoA (n-C6:0CoA) <=> 3-Oxooctanoyl-CoA + Coenzyme A in the cytosol. Acetyl-CoA C-acyltransferase (hexanoyl-CoA) (r) (EC 2.3.1.9), encoded by WP_037691917.1 or WP_037697861.1 or WP_037699639.1 or WP_037700820.1.
- 3-Oxooctanoyl-CoA + H+ + Nicotinamide adenine dinucleotide - reduced <=> (S)-3-Hydroxyoctanoyl-CoA + Nicotinamide adenine dinucleotide in the cytosol. 3-hydroxyacyl-CoA dehydrogenase (3-oxooctanoyl-CoA) (EC 1.1.1.35), encoded by WP_037689310.1 or WP_037691209.1 or WP_037700822.1.
- (S)-3-Hydroxyoctanoyl-CoA + Nicotinamide adenine dinucleotide => 3-Oxooctanoyl-CoA + H+ + Nicotinamide adenine dinucleotide - reduced in the cytosol. 3-hydroxyacyl-CoA dehydrogenase (3-oxooctanoyl-CoA) (EC 1.1.1.35), encoded by WP_037700822.1.
- Acetyl-CoA + Octanoyl-CoA (n-C8:0CoA) <=> 3-Oxodecanoyl-CoA + Coenzyme A in the cytosol. Acetyl-CoA C-acyltransferase (octanoyl-CoA) (r) (EC 2.3.1.9), encoded by WP_037691917.1 or WP_037697861.1 or WP_037699639.1 or WP_037700820.1.
- 3-Oxodecanoyl-CoA + H+ + Nicotinamide adenine dinucleotide - reduced <=> (S)-3-Hydroxydecanoyl-CoA + Nicotinamide adenine dinucleotide in the cytosol. 3-hydroxyacyl-CoA dehydrogenase (3-oxodecanoyl-CoA) (EC 1.1.1.35), encoded by WP_037689310.1 or WP_037691209.1 or WP_037700822.1.
- (S)-3-Hydroxydecanoyl-CoA <=> Trans-Dec-2-enoyl-CoA + H2O in the cytosol. 3-hydroxyacyl-CoA dehydratase (3-hydroxydecanoyl-CoA) (EC 4.2.1.74), encoded by WP_037688452.1 or WP_037688854.1 or WP_037690117.1 or WP_037696386.1 or WP_037698818.1 or WP_037700822.1.
- Decanoyl-CoA (n-C10:0CoA) + Flavin adenine dinucleotide oxidized <=> Trans-Dec-2-enoyl-CoA + Flavin adenine dinucleotide reduced in the cytosol. Acyl-CoA dehydrogenase (decanoyl-CoA) (EC 1.3.99.3), encoded by WP_037693417.1 or WP_037697794.1 or WP_037700339.1 or WP_037701902.1 or WP_078840410.1.
- (S)-3-Hydroxydecanoyl-CoA + Nicotinamide adenine dinucleotide => 3-Oxodecanoyl-CoA + H+ + Nicotinamide adenine dinucleotide - reduced in the cytosol. 3-hydroxyacyl-CoA dehydrogenase (3-oxodecanoyl-CoA) (EC 1.1.1.35), encoded by WP_037700822.1.
- Acetyl-CoA + Dodecanoyl-CoA (n-C12:0CoA) <=> 3-Oxotetradecanoyl-CoA + Coenzyme A in the cytosol. Acetyl-CoA C-acyltransferase (dodecanoyl-CoA) (r) (EC 2.3.1.9), encoded by WP_037691917.1 or WP_037699639.1 or WP_037700820.1.
- 3-Oxotetradecanoyl-CoA + H+ + Nicotinamide adenine dinucleotide - reduced <=> (S)-3-Hydroxytetradecanoyl-CoA + Nicotinamide adenine dinucleotide in the cytosol. 3-hydroxyacyl-CoA dehydrogenase (3-oxotetradecanoyl-CoA) (EC 1.1.1.35), encoded by WP_037689310.1 or WP_037691209.1 or WP_037700822.1.
- (S)-3-Hydroxytetradecanoyl-CoA + Nicotinamide adenine dinucleotide => 3-Oxotetradecanoyl-CoA + H+ + Nicotinamide adenine dinucleotide - reduced in the cytosol. 3-hydroxyacyl-CoA dehydrogenase (3-oxotetradecanoyl-CoA) (EC 1.1.1.35), encoded by WP_037700822.1.
- Acetyl-CoA + Tetradecanoyl-CoA (n-C14:0CoA) <=> 3-Oxohexadecanoyl-CoA + Coenzyme A in the cytosol. Acetyl-CoA C-acyltransferase (tetradecanoyl-CoA) (r) (EC 2.3.1.9), encoded by WP_037691917.1 or WP_037697861.1 or WP_037699639.1 or WP_037700820.1.
- 3-Oxohexadecanoyl-CoA + H+ + Nicotinamide adenine dinucleotide - reduced <=> (S)-3-Hydroxyhexadecanoyl-CoA + Nicotinamide adenine dinucleotide in the cytosol. 3-hydroxyacyl-CoA dehydrogenase (3-oxohexadecanoyl-CoA) (EC 1.1.1.35), encoded by WP_037689310.1 or WP_037691209.1 or WP_037700822.1.
- (S)-3-Hydroxyhexadecanoyl-CoA + Nicotinamide adenine dinucleotide => 3-Oxohexadecanoyl-CoA + H+ + Nicotinamide adenine dinucleotide - reduced in the cytosol. 3-hydroxyacyl-CoA dehydrogenase (3-oxohexadecanoyl-CoA) (EC 1.1.1.35), encoded by WP_037700822.1.
- 3-Oxooctadecanoyl-CoA + Coenzyme A <=> Acetyl-CoA + Palmitoyl-CoA (n-C16:0CoA) in the cytosol. Acetyl-CoA acyltransferase (hexadecanoyl-CoA), (r), encoded by WP_037691917.1 or WP_037697861.1 or WP_037699639.1 or WP_037700820.1.
- Acetyl-CoA + ATP + Bicarbonate => ADP + H+ + Malonyl-CoA + Phosphate in the cytosol. Acetyl-CoA carboxylase (EC 6.4.1.2), encoded by WP_037688445.1 and WP_037696961.1.
- Acyl carrier protein + Malonyl-CoA <=> Coenzyme A + Malonyl-[acyl-carrier protein] in the cytosol. Malonyl-CoA-ACP transacylase (EC 2.3.1.86), encoded by WP_037696871.1.
- Acetyl-ACP + H+ + Malonyl-[acyl-carrier protein] => Acyl carrier protein + Acetoacetyl-ACP + CO2 in the cytosol. Beta-ketoacyl-ACP synthase (EC 2.3.1.86), encoded by WP_037696875.1 or WP_037699746.1.
- Acyl carrier protein + Acetyl-CoA <=> Acetyl-ACP + Coenzyme A in the cytosol. Acetyl-CoA ACP transacylase (EC 2.3.1.86), encoded by WP_037691324.1 or WP_037696875.1 or WP_037698368.1 or WP_037699746.1.
- Acetyl-CoA + H+ + Malonyl-[acyl-carrier protein] => Acetoacetyl-ACP + CO2 + Coenzyme A in the cytosol. Beta-ketoacyl-ACP synthase (2) (EC 2.3.1.180), encoded by WP_037691324.1 or WP_037696875.1 or WP_037698368.1 or WP_037699746.1.
- Dodecanoyl-ACP (n-C12:0ACP) + 2 H+ + Malonyl-[acyl-carrier protein] + Nicotinamide adenine dinucleotide phosphate - reduced => (R)-3-Hydroxytetradecanoyl-[acyl-carrier protein] + Acyl carrier protein + CO2 + Nicotinamide adenine dinucleotide phosphate in the cytosol. 3-hydroxy-myristoyl-ACP synthesis, encoded by WP_037690500.1 and WP_037696875.1.
- H+ + Malonyl-[acyl-carrier protein] => Acetyl-ACP + CO2 in the cytosol. Malonyl-ACP decarboxylase (EC 4.1.1.87), encoded by WP_037696875.1 or WP_037699746.1.
- 3-Oxododecanoyl-CoA + Coenzyme A => Acetyl-CoA + Decanoyl-CoA (n-C10:0CoA) in the cytosol. Acetyl-CoA C-acyltransferase (decanoyl-CoA) (r) (EC 2.3.1.9), encoded by WP_037691917.1 or WP_037699639.1 or WP_037700820.1.
- 3-Oxododecanoyl-CoA + H+ + Nicotinamide adenine dinucleotide - reduced <=> (S)-3-Hydroxydodecanoyl-CoA + Nicotinamide adenine dinucleotide in the cytosol. 3-hydroxyacyl-CoA dehydrogenase (3-oxododecanoyl-CoA) (EC 1.1.1.35), encoded by WP_037689310.1 or WP_037691209.1 or WP_037700822.1.
- (S)-3-Hydroxydodecanoyl-CoA + Nicotinamide adenine dinucleotide => 3-Oxododecanoyl-CoA + H+ + Nicotinamide adenine dinucleotide - reduced in the cytosol. 3-hydroxyacyl-CoA dehydrogenase (3-oxododecanoyl-CoA) (EC 1.1.1.35), encoded by WP_037700822.1.
- 3-Oxooctadecanoyl-CoA + H+ + Nicotinamide adenine dinucleotide - reduced <=> (S)-3-Hydroxyoctadecanoyl-CoA + Nicotinamide adenine dinucleotide in the cytosol. 3-hydroxyacyl-CoA dehydrogenase (3-oxooctadecanoyl-CoA), peroxisomal (EC 1.1.1.35), encoded by WP_037689310.1 or WP_037691209.1 or WP_037700822.1.
- (S)-3-Hydroxyoctadecanoyl-CoA + Nicotinamide adenine dinucleotide => 3-Oxooctadecanoyl-CoA + H+ + Nicotinamide adenine dinucleotide - reduced in the cytosol. 3-hydroxyacyl-CoA dehydrogenase (3-oxooctadecanoyl-CoA) (EC 1.1.1.35), encoded by WP_037700822.1.

Genes: WP_037691917.1, WP_037693809.1, WP_037699639.1, WP_037700820.1, WP_037701045.1, WP_078839870.1, WP_037697861.1, WP_037688445.1, WP_037696961.1, WP_037693417.1, WP_037697794.1, WP_037700339.1, WP_037701902.1, WP_078840410.1, WP_037691324.1, WP_037696875.1, WP_037698368.1, WP_037699746.1, WP_037688854.1, WP_037690117.1, WP_037696386.1, WP_037698818.1, WP_037688452.1, WP_037700822.1, WP_037689310.1, WP_037691209.1, WP_037690500.1, WP_037696871.1